Cobalamin transport and metabolism - Mangrovimonas sp. YM274
KEGG pathway mang04980
Organism: Mangrovimonas sp. YM274 (Prokaryotes > Bacteria > Bacteroidota > Mangrovimonas)
Derived from the reference map by orthology, which does not show that the pathway is active here.
Class: Organismal Systems > Digestive system

Interactions and regulation (reference wiring, genes placed by orthology):
* RBH95_05565 [MMAB] activates Cob(II)alamin by binding.
* Cobamide coenzyme activates scpA/RBH95_08055 [MUT]/RBH95_11615 [MUT].
* Cobamide coenzyme binds meaB.
* meaB binds scpA/RBH95_08055 [MUT]/RBH95_11615 [MUT].

Genes:
* RBH95_05565: cob(I)yrinic acid a,c-diamide adenosyltransferase [K00798; EC 2.5.1.17]
* meaB (RBH95_08040): methylmalonyl Co-A mutase-associated GTPase MeaB [K07588; EC 3.6.5.-]
* scpA (RBH95_08050): methylmalonyl-CoA mutase [K01847; EC 5.4.99.2]
* RBH95_08055: methylmalonyl-CoA mutase family protein [K01847; EC 5.4.99.2]
* RBH95_11615: methylmalonyl-CoA mutase subunit beta [K01847; EC 5.4.99.2]
* scpA (RBH95_11625): methylmalonyl-CoA mutase [K01847; EC 5.4.99.2]
* metH (RBH95_04190): methionine synthase [K00548; EC 2.1.1.13]
* RBH95_04185: homocysteine S-methyltransferase family protein [K00548; EC 2.1.1.13]
